Organism: Brassica rapa
Source: MapMan bin assignment (PLAZA 5.0)

NADPH-oxidase (13):
BraA02t08704Z, BraA03t14644Z, BraA02t07633Z, BraA03t10929Z, BraA02t05748Z, BraA09t41324Z, BraA06t25212Z, BraA06t24651Z, BraA10t44963Z, BraA09t41902Z, BraA06t26861Z, BraA03t14641Z, BraA09t37151Z

Xanthine dehydrogenase (2):
BraA09t35819Z BraA01t00348Z

MapMan bin: Redox homeostasis > controlled reactive oxygen generation
Identifier: 10.1
Parent bin: Redox homeostasis
Child terms with annotated genes: Redox homeostasis > controlled reactive oxygen generation > NADPH-oxidase (Rboh) (13); Redox homeostasis > controlled reactive oxygen generation > xanthine dehydrogenase (2)
